RNA biosynthesis > transcriptional regulation > transcription factor (LIM)
Chara braunii, MapMan bin assignment (PLAZA 5.0)

Identifier: 15.5.39
Parent bin: RNA biosynthesis > transcriptional regulation

Genes assigned to this bin (1):
- CBR_g19916
